Organism: Davidia involucrata
Source: MapMan bin assignment (PLAZA 5.0)

Genes assigned to this bin (5):
Dinv37790, Dinv20351, Dinv23297, Dinv25460, Dinv41194

MapMan bin: Protein biosynthesis > ribosome biogenesis > large ribosomal subunit (LSU) > LSU proteome > component RPL7
Identifier: 17.1.2.1.5
Parent bin: Protein biosynthesis > ribosome biogenesis > large ribosomal subunit (LSU) > LSU proteome
